Organism: Xylona heveae TC161. Proteins placed by automatic annotation (unreviewed entries).

Sub-pathway: 2-oxobutanoate from L-threonine
Step 1 of 1: threonine ammonia-lyase (EC 4.3.1.19). Genes: L228DRAFT_242674 (A0A165JH84)
  L-threonine = 2-oxobutanoate + NH4(+) [RHEA:22108]

Sub-pathway: L-isoleucine from 2-oxobutanoate
Step 1 of 4: acetolactate synthase (EC 2.2.1.6). Genes: L228DRAFT_254426 (A0A164ZU88), L228DRAFT_41043 (A0A165A0U6)
  2 pyruvate + H(+) = (2S)-2-acetolactate + CO2 [RHEA:25249]
Step 2 of 4: ketol-acid reductoisomerase (NADP(+)) (EC 1.1.1.86); ketol-acid reductoisomerase [NAD(P)(+)] (EC 1.1.1.383). Genes: L228DRAFT_225205 (A0A164ZF81)
  (2R)-2,3-dihydroxy-3-methylbutanoate + NADP(+) = (2S)-2-acetolactate + NADPH + H(+) [RHEA:22068]
  (2R,3R)-2,3-dihydroxy-3-methylpentanoate + NADP(+) = (S)-2-ethyl-2-hydroxy-3-oxobutanoate + NADPH + H(+) [RHEA:13493]
Step 3 of 4: dihydroxy-acid dehydratase (EC 4.2.1.9). Genes: L228DRAFT_269164 (A0A165G3V8)
  (2R)-2,3-dihydroxy-3-methylbutanoate = 3-methyl-2-oxobutanoate + H2O [RHEA:24809]
  (2R,3R)-2,3-dihydroxy-3-methylpentanoate = (S)-3-methyl-2-oxopentanoate + H2O [RHEA:27694]
Step 3 of 4: dihydroxy-acid dehydratase (EC 4.2.1.9). Genes: L228DRAFT_245448 (A0A165I7L8)
  (2R,3R)-2,3-dihydroxy-3-methylpentanoate = (S)-3-methyl-2-oxopentanoate + H2O [RHEA:27694]
  (2R)-2,3-dihydroxy-3-methylbutanoate = 3-methyl-2-oxobutanoate + H2O [RHEA:24809]

Not placed at a step:
Other members. Genes: L228DRAFT_244628 (A0A165J4U9)

Pathway: L-isoleucine biosynthesis (amino-acid biosynthesis) in Xylona heveae TC161.
